# RNA processing > pre-mRNA splicing > U12-type-intron-specific minor spliceosome > U11 small nuclear ribonucleoprotein particle (snRNP) > protein factor (U11-59K)

Organism: Carpinus fangiana
Source: MapMan bin assignment (PLAZA 5.0)

Genes assigned to this bin (2):
- Cfa007878
- Cfa003860

Identifier: 16.2.4.1.3
Parent bin: RNA processing > pre-mRNA splicing > U12-type-intron-specific minor spliceosome > U11 small nuclear ribonucleoprotein particle (snRNP)
